Ubiquinone biosynthesis in Rhodomicrobium vannielii ATCC 17100

Class: Cofactor biosynthesis. Proteins placed by automatic annotation (unreviewed entries).

Member: 4-hydroxybenzoate polyprenyltransferase (EC 2.5.1.39). Genes: ubiA (Rvan_1733, E3HZ05)
  all-trans-octaprenyl diphosphate + 4-hydroxybenzoate = 4-hydroxy-3-(all-trans-octaprenyl)benzoate + diphosphate [RHEA:27782]
Member: 2-methoxy-6-polyprenyl-1,4-benzoquinol methylase (EC 2.1.1.201); demethylmenaquinone methyltransferase (EC 2.1.1.163). Genes: ubiE (Rvan_3543, E3I4Q0)
  a 2-methoxy-6-(all-trans-polyprenyl)benzene-1,4-diol + S-adenosyl-L-methionine = a 5-methoxy-2-methyl-3-(all-trans-polyprenyl)benzene-1,4-diol + S-adenosyl-L-homocysteine + H(+) [RHEA:28286]
  a 2-demethylmenaquinol + S-adenosyl-L-methionine = a menaquinol + S-adenosyl-L-homocysteine + H(+) [RHEA:42640]
Member: 3-demethylubiquinol 3-O-methyltransferase (EC 2.1.1.64); 2-polyprenyl-6-hydroxyphenol methylase (EC 2.1.1.222). Genes: ubiG (Rvan_2734, E3I819)
  a 3-demethylubiquinol + S-adenosyl-L-methionine = a ubiquinol + S-adenosyl-L-homocysteine + H(+) [RHEA:44380]
  a 3-(all-trans-polyprenyl)benzene-1,2-diol + S-adenosyl-L-methionine = a 2-methoxy-6-(all-trans-polyprenyl)phenol + S-adenosyl-L-homocysteine + H(+) [RHEA:31411]
Other members. Genes: ubiV (Rvan_2941, E3HZN6), Rvan_3547 (E3I4Q4), Rvan_0136 (E3I5S3), Rvan_0265 (E3I6Y9)
